ABC transporters - Myotis myotis (greater mouse-eared bat)
KEGG pathway mmyo02010
Organism: Myotis myotis (greater mouse-eared bat) (Eukaryotes > Animals > Mammals > Chiroptera)
Derived from the reference map by orthology, which does not show that the pathway is active here.
Class: Environmental Information Processing > Membrane transport

## Genes
* CFTR (118666477): cystic fibrosis transmembrane conductance regulator isoform X1 [K05031; EC 5.6.1.6]
* ABCC8 (118664886): ATP-binding cassette subfamily C (CFTR/MRP) member 8 [K05032]
* ABCC9 (118651089): ATP-binding cassette sub-family C member 9 isoform X1 [K05033]
* ABCA1 (118667229): ATP-binding cassette, subfamily A (ABC1), member 1 [K05641]
* ABCA2 (118655291): ATP-binding cassette, subfamily A (ABC1), member 2 [K05642]
* 118656596: ATP-binding cassette sub-family A member 3-like [K05643]
* ABCA4 (118676985): ATP-binding cassette, subfamily A (ABC1), member 4 [K05644]
* ABCA7 (118659035): ATP-binding cassette, subfamily A (ABC1), member 7 [K05645]
* ABCA12 (118661421): ATP-binding cassette, subfamily A (ABC1), member 12 [K05646]
* ABCA13 (118666547): ATP binding cassette, subfamily A (ABC1), member 13 [K05647]
* ABCA5 (118671251): ATP-binding cassette, subfamily A (ABC1), member 5 [K05648]
* 118671252: ATP-binding cassette, subfamily A (ABC1), member 6 [K05649]
* ABCA9 (118671235): ATP-binding cassette, subfamily A (ABC1), member 9 [K05651]
* TAP1 (118679553): antigen peptide transporter 1 isoform X1 [K05653; EC 7.4.2.14]
* TAP2 (118679593): antigen peptide transporter 2 isoform X1 [K05654; EC 7.4.2.14]
* ABCB8 (118679421): ATP-binding cassette, subfamily B (MDR/TAP), member 8 [K05655]
* ABCB9 (118678319): ATP-binding cassette sub-family B member 9 isoform X1 [K05656]
* ABCB10 (118678795): ATP-binding cassette, subfamily B (MDR/TAP), member 10 [K05657]
* ABCB1 (118666260): ATP-dependent translocase ABCB1 isoform X1 [K05658; EC 7.6.2.2]
* ABCB4 (118666261): phosphatidylcholine translocator ABCB4 isoform X1 [K05659; EC 7.6.2.2]
* ABCB5 (118665693): ATP-binding cassette, subfamily B (MDR/TAP), member 5 [K05660]
* ABCB7 (118653727): ATP-binding cassette, subfamily B (MDR/TAP), member 7 [K05662]
* ABCB11 (118661890): bile salt export pump isoform X1 [K05664]
* ABCC1 (118655867): multidrug resistance-associated protein 1 [K05665; EC 7.6.2.3]
* ABCC2 (118669865): ATP-binding cassette, subfamily C (CFTR/MRP), member 2 [K05666]
* ABCC3 (118671301): ATP-binding cassette, subfamily C (CFTR/MRP), member 3 [K05667]
* ABCC5 (118675316): ATP-binding cassette, subfamily C (CFTR/MRP), member 5 [K05668]
* ABCC6 (118655865): ATP-binding cassette, subfamily C (CFTR/MRP), member 6 [K05669]
* ABCC11 (118674527): ATP-binding cassette, subfamily C (CFTR/MRP), member 11 [K05671]
* ABCC12 (118674557): ATP-binding cassette, subfamily C (CFTR/MRP), member 12 [K05672]
* ABCC4 (118650072): ATP-binding cassette, subfamily C (CFTR/MRP), member 4 [K05673]
* ABCC10 (118660061): ATP-binding cassette, subfamily C (CFTR/MRP), member 10 [K05674]
* ABCD1 (118653984): ATP-binding cassette sub-family D member 1 [K05675; EC 7.6.2.4]
* ABCD2 (118651761): ATP-binding cassette sub-family D member 2 [K05676; EC 7.6.2.4]
* ABCD3 (118675136): ATP-binding cassette sub-family D member 3 isoform X1 [K05677; EC 7.6.2.4]
* ABCD4 (118658023): lysosomal cobalamin transporter ABCD4 isoform X1 [K05678; EC 7.6.2.8]
* ABCG1 (118676858): ATP-binding cassette, subfamily G (WHITE), member 1 [K05679]
* ABCG4 (118664190): ATP-binding cassette, subfamily G (WHITE), member 4 [K05680]
* ABCG2 (118671289): broad substrate specificity ATP-binding cassette transporter ABCG2 isoform X1 [K05681]
* ABCG5 (118669052): ATP-binding cassette, subfamily G (WHITE), member 5 (sterolin 1) [K05683]
* ABCG8 (118669051): ATP-binding cassette, subfamily G (WHITE), member 8 (sterolin 2) [K05684]
* DEFB1 (118653231): LOW QUALITY PROTEIN: beta-defensin 1 [K23125]
